Organism: Rattus norvegicus (translated from human by orthology)
Evidence: text mining, prediction, high-throughput screens or automatic expansion of pathway diagrams; not curated as such by hand

Text-mined or predicted regulation:
Transcription factors without a cited paper, each regulates transcription of [this gene product]: A0A8I5ZMQ8 [ENCODE-distal, PAZAR, DoRothEA confidence D]; A6IHU9, A6KC47, Esr1, Ets1, Foxa1, Gata2, Hnf4a, Mitf, Tfap2c [PAZAR, DoRothEA confidence D]; Egr1 [PAZAR, ReMap, DoRothEA confidence B]; Foxp2, Mbd1, Tfap2a [ReMap, DoRothEA confidence D]

Target: Ninj1
Identifier: P70617
Protein name: Ninjurin-1